Organism: Streptomyces arboris. Proteins placed by automatic annotation (unreviewed entries).

Sub-pathway: glycine from L-threonine
Step 1 of 2: L-threonine 3-dehydrogenase (EC 1.1.1.103). Genes: tdh (F5983_08790, A0A5N5EQK2)
  L-threonine + NAD(+) = (2S)-2-amino-3-oxobutanoate + NADH + H(+) [RHEA:13161]
Step 2 of 2: glycine C-acetyltransferase (EC 2.3.1.29). Genes: kbl (F5983_08785, A0A5N5EQI9)
  glycine + acetyl-CoA = (2S)-2-amino-3-oxobutanoate + CoA [RHEA:20736]

Pathway: L-threonine degradation via oxydo-reductase pathway (amino-acid degradation) in Streptomyces arboris.
